Lipopolysaccharide biosynthesis in Stutzerimonas nosocomialis

Class: Bacterial outer membrane biogenesis. Proteins placed by automatic annotation (unreviewed entries).

Member: 3-deoxy-8-phosphooctulonate synthase (EC 2.5.1.55). Genes: kdsA (DN820_07995, A0A5R9QFQ2)
  D-arabinose 5-phosphate + phosphoenolpyruvate + H2O = 3-deoxy-alpha-D-manno-2-octulosonate-8-phosphate + phosphate [RHEA:14053]
Member: Kdo2-lipid IVA acyltransferase (EC 2.3.1.241). Genes: lpxL (DN820_13520, A0A5R9QE23)
  an alpha-Kdo-(2->4)-alpha-Kdo-(2->6)-lipid IVA + a fatty acyl-[ACP] = an alpha-Kdo-(2->4)-alpha-Kdo-(2->6)-(acyl)-lipid IVA + holo-[ACP] [RHEA:69396]
